A KEGG organism pathway
Organism: Leuconostoc pseudomesenteroides (Prokaryotes > Bacteria > Bacilli > Leuconostoc)
Derived from the reference map by orthology, which does not show that the pathway is active here.

## Reactions
- D-Fructose 6-phosphate <=> D-Mannose 6-phosphate. D-Mannose 6-phosphate <=> D-Fructose 6-phosphate (R00772, EC 5.3.1.8). Catalysed by mannose-6-phosphate isomerase: FGL85_04275.
- D-Fructose => D-Fructose 6-phosphate. ATP + D-Fructose <=> ADP + D-Fructose 6-phosphate (R00760, EC 2.7.1.4). Catalysed by fructokinase: FGL85_00730, FGL85_11285.
- D-Fructose 1,6-bisphosphate <=> D-Glyceraldehyde 3-phosphate. D-Fructose 1,6-bisphosphate <=> Glycerone phosphate + D-Glyceraldehyde 3-phosphate (R01068, EC 4.1.2.13). Catalysed by fructose-bisphosphate aldolase, class II: fba (FGL85_02270), fba (FGL85_03395).
- D-Glyceraldehyde 3-phosphate <=> Glycerone phosphate (R01015, EC 5.3.1.1). Catalysed by triosephosphate isomerase (TIM): FGL85_01245.
- D-Fructose 1-phosphate <=> Glycerone phosphate + D-Glyceraldehyde (R02568, EC 4.1.2.13). Catalysed by fructose-bisphosphate aldolase, class II: fba.
- D-Mannose => D-Mannose 6-phosphate. Protein N(pi)-phospho-L-histidine + D-Mannose <=> Protein histidine + D-Mannose 6-phosphate (R02630, EC 2.7.1.191). Catalysed by mannose PTS system EIIAB component: manX (FGL85_04280); mannose PTS system EIIC component: FGL85_04285, FGL85_08170; mannose PTS system EIID component: FGL85_04290.
- alpha-D-Glucose <=> D-Fructose (R00878, EC 5.3.1.5). Catalysed by xylose isomerase: xylA (FGL85_00885).

The pathway described above: Fructose and mannose metabolism - Leuconostoc pseudomesenteroides
KEGG pathway lpse00051
Class: Metabolism > Carbohydrate metabolism
